RBMS1
Organism: Homo sapiens
Evidence: text mining, prediction, high-throughput screens or automatic expansion of pathway diagrams; not curated as such by hand
Identifier: P29558
Protein name: RNA-binding motif, single-stranded-interacting protein 1

Text-mined or predicted regulation:
1. AR (Androgen receptor) regulates transcription of RBMS1 [HTRIdb, ReMap, DoRothEA confidence D; PMID 20610535]
2. BHLHE40 (Class E basic helix-loop-helix protein 40) induces transcription of RBMS1 [ExTRI; PMID 24100543]
3. HIF1A (Hypoxia-inducible factor 1-alpha) induces transcription of RBMS1 [ARACNe-GTEx, ExTRI, ReMap, DoRothEA confidence C; PMID 24100543]
4. Transcription factors without a cited paper, each regulates transcription of RBMS1: AHR, ARNT, FOXP1, RARA, RUNX1, SMAD3, STAT5B, TEAD1 [ARACNe-GTEx, ReMap, DoRothEA confidence C]; CEBPA, CTCF, FOXA1, GATA2, MITF, SPI1, TAL1, TP53 [PAZAR, ReMap, DoRothEA confidence B]; CEBPB, ELF1, ELF3, ERG, ETV4, FLI1, FOS, FOSL2, FOXA2, FOXM1, FOXO1, FOXP2, GABPA, GATA6, HNF1B, IRF4, JUN, KLF4, MAF, MAFB, MAFK, MAX, MBD1, MYB, MYOD1, NCOA3, NFIC, NME2, NR1H2, NR2F2, NR3C1, ONECUT1, OTX2, PAX6, PBX3, POU4F2, POU5F1, PPARG, RUNX2, RXRA, SIX2, SMAD1, SOX13, SOX2, SP4, STAT3, TCF12, TCF7L2, TEAD4, TWIST1, XBP1, ZNF92 [ReMap, DoRothEA confidence D]; EGR1, HNF4A, PRDM14, TFAP2C [PAZAR, DoRothEA confidence D]; EP300 [ENCODE-distal]; ETS1 [ARACNe-GTEx, PAZAR, DoRothEA confidence D]; RELA [JASPAR, ReMap, DoRothEA confidence C]; STAT1 [ARACNe-GTEx, PAZAR, ReMap, DoRothEA confidence B]; TCF4 [ENCODE-proximal]